L-homocysteine biosynthesis in Roseicyclus elongatus DSM 19469

Class: Amino-acid biosynthesis. Proteins placed by automatic annotation (unreviewed entries).

Sub-pathway: L-homocysteine from S-adenosyl-L-homocysteine
Step 1 of 1: adenosylhomocysteinase (EC 3.13.2.1). Genes: ahcY (roselon_01382, W8RRG2)
  S-adenosyl-L-homocysteine + H2O = L-homocysteine + adenosine [RHEA:21708]
